Gut microbiome atlas model msp_0558: Exchange and demand reactions
Organism: unclassified Blautia (metagenomic species pangenome msp_0558)
140 reactions.

Boundary reactions, boundary, both ways: Cl-; Cu2+; Mg; Ca2+; H2O; H2; Fe2+; fe3; L-Alanine; L-Arginine; L-Asparagine; L-Aspartate; L-Cysteine; L-Glutamate; L-Glutamine; L-Histidine; L-Isoleucine; L-Leucine; L-Lysine; L-Methionine; L-Phenylalanine; L-Threonine; L-Tryptophan; L-Tyrosine; L-Valine; Glycine; L-Proline; Mn2+; Co2+; Folate; H+; Zn2+; L-Serine.
Boundary reactions, boundary, enters the system: Sulfate; Phosphate; D-Glucose; Adenosine; AMP; Deoxyadenosine; Deoxycytidine; D-Ribose; Heme; HYXN; Inosine; LACT; L-Arabinose; Maltose; Niacin; Pyridoxal; Riboflavin; Sucrose; Thyminose; Uracil; Uridine; PAN; D-Fructose; D-Mannose; beta D-Galactose; Starch; Melibiose; Sulfite.
Boundary reactions, boundary, closed by default: NH3; O2; Amylotriose; BIOT; Cytidine; Cytosine; D-Alanine; Deoxyguanosine; Deoxyinosine; Deoxyuridine; D-Serine; Glycerol; GSH; Guanine; Homocysteine; L-Inositol; Ornithine; PPi; XAN; 5'-Deoxyadenosine; BET; Calomide; Cbl; Citrate; Cys-Gly; Glycolaldehyde; Maltohexaose; Methanol; N-Acetyl-D-glucosamine; PM; Putrescine; Sorbitol; Spermidine; Taurine; Thiamin; TRHL; Oxidized glutathione; Adenine; Nicotinamide; D-Glutamate; Nitrate; N-Acetyl-D-mannosamine; Siroheme; Selenate; Menaquinone 7; 2-Demethylmenaquinone 8; Menaquinone 8; Ubiquinone-8; Neu5Ac; Nicotinamide ribonucleotide; 1,2-Diacyl-sn-glycerol dioctadecanoyl; D-Mannitol; L-Fucose; Arabinan; Linolenate; Amylose; Linoleate; Melitose; H2O2; NO; N2.
Boundary reactions, boundary, leaves the system: Biomass; Butyrate; D-Lactate; Ethanol; Formate; L-Lactate; Propionate; CO2; Acetate; Succinate; (S,S)-2,3-Butanediol; H2S; Acetaldehyde; Choline; Acetoacetate; Fumarate; indol; Isovaleric acid.